Trehalose biosynthesis in Bradyrhizobium manausense

Class: Glycan biosynthesis. Proteins placed by automatic annotation (unreviewed entries).

Member: trehalose-phosphatase (EC 3.1.3.12). Genes: AOQ71_17020 (A0A0R3DXP5)
  alpha,alpha-trehalose 6-phosphate + H2O = alpha,alpha-trehalose + phosphate [RHEA:23420]
Other members. Genes: AOQ71_05950 (A0A0R3E2R4)
